# Vesicle trafficking > post-Golgi trafficking > vesicle tethering > GARP/EARP complexes > component VPS52/POK

Organism: Brachypodium distachyon
Source: MapMan bin assignment (PLAZA 5.0)

Genes assigned to this bin (2):
- LOC100825325 (vacuolar protein sorting-associated protein 52 A)
- LOC100829632 (vacuolar protein sorting-associated protein 52 A)

Identifier: 22.3.4.8.2
Parent bin: Vesicle trafficking > post-Golgi trafficking > vesicle tethering > GARP/EARP complexes
